UMP biosynthesis via salvage pathway in Terribacillus aidingensis

Class: Pyrimidine metabolism. Proteins placed by automatic annotation (unreviewed entries).

Sub-pathway: UMP from uracil
Step 1 of 1: uracil phosphoribosyltransferase (EC 2.4.2.9). Genes: upp (SAMN05421503_0662, A0A285N4X6)
  UMP + diphosphate = 5-phospho-alpha-D-ribose 1-diphosphate + uracil [RHEA:13017]

Sub-pathway: UMP from uridine
Step 1 of 1: uridine/cytidine kinase (EC 2.7.1.48). Genes: udk (SAMN05421503_1970, A0A285NNX5)
  cytidine + ATP = CMP + ADP + H(+) [RHEA:24674]
  uridine + ATP = UMP + ADP + H(+) [RHEA:16825]
